Pyrimidine metabolism - Guillardia theta
KEGG pathway gtt00240
Organism: Guillardia theta (Eukaryotes > Protists > other Eukaryota > Cryptomonads)
Genes are placed on KEGG's reference pathway by orthology. The organism may not use every step.
Class: Metabolism > Nucleotide metabolism

Pyrimidine ribonucleotide biosynthesis, UMP => UDP/UTP,CDP/CTP (module M00052, complete in this genome):
1. UMP <=> UDP. ATP + UMP <=> ADP + UDP (R00158, EC 2.7.4.14). Catalysed by UMP-CMP kinase: GUITHDRAFT_60061, GUITHDRAFT_65521, GUITHDRAFT_78648.
2. UDP <=> UTP. ATP + UDP <=> ADP + UTP (R00156, EC 2.7.4.6). Catalysed by nucleoside-diphosphate kinase: GUITHDRAFT_115731, GUITHDRAFT_80303, GUITHDRAFT_92567, GUITHDRAFT_93413.
3. UTP => CTP. ATP + UTP + Ammonia <=> ADP + Orthophosphate + CTP (R00571, EC 6.3.4.2). Catalysed by CTP synthase: GUITHDRAFT_91955. Alternatively: ATP + UTP + L-Glutamine + H2O <=> ADP + Orthophosphate + CTP + L-Glutamate (R00573, EC 6.3.4.2). Catalysed by CTP synthase: GUITHDRAFT_91955.
4. CTP <=> CDP. ATP + CDP <=> ADP + CTP (R00570, EC 2.7.4.6). Catalysed by nucleoside-diphosphate kinase: GUITHDRAFT_115731, GUITHDRAFT_80303, GUITHDRAFT_92567, GUITHDRAFT_93413.

De novo pyrimidine biosynthesis, glutamine (+ PRPP) => UMP (module M00051, partly present):
1. L-Glutamine => Carbamoyl phosphate. 2 ATP + L-Glutamine + HCO3- + H2O <=> 2 ADP + Orthophosphate + L-Glutamate + Carbamoyl phosphate (R00575, EC 6.3.5.5). Catalysed by carbamoyl-phosphate synthase / aspartate carbamoyltransferase / dihydroorotase: GUITHDRAFT_160213.
2. Carbamoyl phosphate => N-Carbamoyl-L-aspartate. Carbamoyl phosphate + L-Aspartate <=> Orthophosphate + N-Carbamoyl-L-aspartate (R01397, EC 2.1.3.2). Catalysed by carbamoyl-phosphate synthase / aspartate carbamoyltransferase / dihydroorotase: GUITHDRAFT_160213.
3. N-Carbamoyl-L-aspartate <=> (S)-Dihydroorotate. (S)-Dihydroorotate + H2O <=> N-Carbamoyl-L-aspartate (R01993, EC 3.5.2.3). Catalysed by dihydroorotase: GUITHDRAFT_81628; carbamoyl-phosphate synthase / aspartate carbamoyltransferase / dihydroorotase: GUITHDRAFT_160213.
4. (S)-Dihydroorotate <=> Orotate. (S)-Dihydroorotate + Quinone <=> Orotate + Hydroquinone (R01868, EC 1.3.5.2). Catalysed by dihydroorotate dehydrogenase: GUITHDRAFT_115520.
5. Orotate + 5-Phospho-alpha-D-ribose 1-diphosphate <=> Orotidine 5'-phosphate. Orotidine 5'-phosphate + Diphosphate <=> Orotate + 5-Phospho-alpha-D-ribose 1-diphosphate (R01870, EC 2.4.2.10). Catalysed by uridine monophosphate synthetase: GUITHDRAFT_77246.
6. Orotidine 5'-phosphate => UMP. Orotidine 5'-phosphate <=> UMP + CO2 (R00965, EC 4.1.1.23). Catalysed by uridine monophosphate synthetase: GUITHDRAFT_77246.

Pyrimidine deoxyribonucleotide biosynthesis, UDP => dTTP (module M00938, partly present):
1. UDP => dUDP. dUDP + Thioredoxin disulfide + H2O <=> Thioredoxin + UDP (R02018, EC 1.17.4.1). Catalysed by ribonucleoside-diphosphate reductase subunit M1: GUITHDRAFT_100891.
2. dUDP <=> dUTP. ATP + dUDP <=> ADP + dUTP (R02331, EC 2.7.4.6). Catalysed by nucleoside-diphosphate kinase: GUITHDRAFT_115731, GUITHDRAFT_80303, GUITHDRAFT_92567, GUITHDRAFT_93413.
3. dUTP => dUMP. dUTP + H2O <=> dUMP + Diphosphate (R02100, EC 3.6.1.23). Catalysed by dUTP diphosphatase: GUITHDRAFT_82757, GUITHDRAFT_96884.
4. dUMP => dTMP. dUMP + 5,10-Methylenetetrahydrofolate <=> Dihydrofolate + dTMP (R02101, EC 2.1.1.45). Catalysed by dihydrofolate reductase / thymidylate synthase: GUITHDRAFT_69716.
5. dTMP => dTDP. ATP + dTMP <=> ADP + dTDP (R02094, EC 2.7.4.9). Catalysed by dTMP kinase: GUITHDRAFT_43854, GUITHDRAFT_64796.
6. dTDP <=> dTTP. ATP + dTDP <=> ADP + dTTP (R02093, EC 2.7.4.6). Catalysed by nucleoside-diphosphate kinase: GUITHDRAFT_115731, GUITHDRAFT_80303, GUITHDRAFT_92567, GUITHDRAFT_93413.

Deoxyribonucleotide biosynthesis, ADP/GDP/CDP/UDP => dATP/dGTP/dCTP/dUTP (module M00053, partly present):
1. ADP => dADP. dADP + Thioredoxin disulfide + H2O <=> Thioredoxin + ADP (R02017, EC 1.17.4.1). Catalysed by ribonucleoside-diphosphate reductase subunit M1: GUITHDRAFT_100891.
2. dADP => dATP. ATP + dADP <=> ADP + dATP (R01137, EC 2.7.4.6). Catalysed by nucleoside-diphosphate kinase: GUITHDRAFT_115731, GUITHDRAFT_80303, GUITHDRAFT_92567, GUITHDRAFT_93413.
3. New starting compound: GDP => dGDP. dGDP + Thioredoxin disulfide + H2O <=> GDP + Thioredoxin (R02019, EC 1.17.4.1). Catalysed by ribonucleoside-diphosphate reductase subunit M1: GUITHDRAFT_100891.
4. dGDP => dGTP. ATP + dGDP <=> ADP + dGTP (R01857, EC 2.7.4.6). Catalysed by nucleoside-diphosphate kinase: GUITHDRAFT_115731, GUITHDRAFT_80303, GUITHDRAFT_92567, GUITHDRAFT_93413.
5. New starting compound: CDP => dCDP. dCDP + Thioredoxin disulfide + H2O <=> Thioredoxin + CDP (R02024, EC 1.17.4.1). Catalysed by ribonucleoside-diphosphate reductase subunit M1: GUITHDRAFT_100891.
6. dCDP <=> dCTP. ATP + dCDP <=> ADP + dCTP (R02326, EC 2.7.4.6). Catalysed by nucleoside-diphosphate kinase: GUITHDRAFT_115731, GUITHDRAFT_80303, GUITHDRAFT_92567, GUITHDRAFT_93413.
7. New starting compound: UDP => dUDP. Reaction R02018 (GUITHDRAFT_100891), as in step 1 of module M00938.
8. dUDP <=> dUTP. Reaction R02331 (GUITHDRAFT_115731, GUITHDRAFT_80303, GUITHDRAFT_92567, GUITHDRAFT_93413), as in step 2 of module M00938.

Further reactions:
- Uracil => UMP. UMP + Diphosphate <=> Uracil + 5-Phospho-alpha-D-ribose 1-diphosphate (R00966, EC 2.4.2.9). Catalysed by uracil phosphoribosyltransferase: GUITHDRAFT_101200.
- UMP => Uridine. UMP + H2O <=> Uridine + Orthophosphate (R00963, EC 3.1.3.5). Catalysed by 5'-nucleotidase: GUITHDRAFT_133256, GUITHDRAFT_61689, GUITHDRAFT_81813, GUITHDRAFT_97831.
- Uracil <=> Pseudouridine 5'-phosphate. Uracil + D-Ribose 5-phosphate <=> Pseudouridine 5'-phosphate + H2O (R01055, EC 4.2.1.70). Catalysed by pseudouridylate synthase: GUITHDRAFT_158632.
- dUMP => dUDP. ATP + dUMP <=> ADP + dUDP (R02098, EC 2.7.4.9). Catalysed by dTMP kinase: GUITHDRAFT_43854, GUITHDRAFT_64796.
- dUMP => Deoxyuridine. dUMP + H2O <=> Deoxyuridine + Orthophosphate (R02102, EC 3.1.3.5, 3.1.3.89). Catalysed by 5'-nucleotidase: GUITHDRAFT_133256, GUITHDRAFT_61689, GUITHDRAFT_81813, GUITHDRAFT_97831; 5'-deoxynucleotidase: GUITHDRAFT_109150.
- Deoxyuridine => dUMP. ATP + Deoxyuridine <=> ADP + dUMP (R02099, EC 2.7.1.21). Catalysed by thymidine kinase: GUITHDRAFT_158919.
- dTMP => Thymidine. dTMP + H2O <=> Thymidine + Orthophosphate (R01569, EC 3.1.3.5, 3.1.3.89). Catalysed by 5'-nucleotidase: GUITHDRAFT_133256, GUITHDRAFT_61689, GUITHDRAFT_81813, GUITHDRAFT_97831; 5'-deoxynucleotidase: GUITHDRAFT_109150.
- Thymidine => dTMP. ATP + Thymidine <=> ADP + dTMP (R01567, EC 2.7.1.21). Catalysed by thymidine kinase: GUITHDRAFT_158919.
- CMP => Cytidine. CMP + H2O <=> Cytidine + Orthophosphate (R00511, EC 3.1.3.5, 3.1.3.91). Catalysed by 5'-nucleotidase: GUITHDRAFT_133256, GUITHDRAFT_61689, GUITHDRAFT_81813, GUITHDRAFT_97831; 7-methylguanosine nucleotidase: GUITHDRAFT_79999.
- CMP <=> CDP. ATP + CMP <=> ADP + CDP (R00512, EC 2.7.4.14). Catalysed by UMP-CMP kinase: GUITHDRAFT_60061, GUITHDRAFT_65521, GUITHDRAFT_78648.
- dCTP => dCMP. dCTP + H2O <=> dCMP + Diphosphate (R01668, EC 3.6.1.12). Catalysed by dCTP diphosphatase: GUITHDRAFT_113648.
- dCMP => Deoxycytidine. dCMP + H2O <=> Deoxycytidine + Orthophosphate (R01664, EC 3.1.3.5, 3.1.3.89). Catalysed by 5'-nucleotidase: GUITHDRAFT_133256, GUITHDRAFT_61689, GUITHDRAFT_81813, GUITHDRAFT_97831; 5'-deoxynucleotidase: GUITHDRAFT_109150.
- dCMP <=> dCDP. ATP + dCMP <=> ADP + dCDP (R01665, EC 2.7.4.14). Catalysed by UMP-CMP kinase: GUITHDRAFT_60061, GUITHDRAFT_65521, GUITHDRAFT_78648.
- 2'-Deoxy-5-hydroxymethylcytidine-5'-diphosphate => 2'-Deoxy-5-hydroxymethylcytidine-5'-triphosphate. 2'-Deoxy-5-hydroxymethylcytidine-5'-diphosphate + ATP <=> 2'-Deoxy-5-hydroxymethylcytidine-5'-triphosphate + ADP (R00139, EC 2.7.4.6). Catalysed by nucleoside-diphosphate kinase: GUITHDRAFT_115731, GUITHDRAFT_80303, GUITHDRAFT_92567, GUITHDRAFT_93413.

Modules complete in this genome:
- Pyrimidine ribonucleotide biosynthesis, UMP => UDP/UTP,CDP/CTP (M00052)
